Spermidine biosynthesis in Nocardia ignorata

Class: Amine and polyamine biosynthesis. Proteins placed by automatic annotation (unreviewed entries).

Sub-pathway: spermidine from putrescine
Step 1 of 1: spermidine synthase (EC 2.5.1.16). Genes: speH (DFR75_101629, A0A4R6PVQ3), speE (DFR75_10117, A0A4V3CQ76)
  S-adenosyl 3-(methylsulfanyl)propylamine + putrescine = S-methyl-5'-thioadenosine + spermidine + H(+) [RHEA:12721]
